glutaminyl-tRNAgln biosynthesis via transamidation

Organism: Brachypodium distachyon
Source: BrachypodiumCyc table of 20230103 (computationally predicted pathway/genome database)

Identifier: PWY-5921
Pathway class: Aminoacyl-tRNA Charging
Linked pathways: L-glutamate -> L-glutamate Biosynthesis
Evidence in the reference record: computational

Summary (from the reference record of this pathway):
The production of glutaminyl-tRNA-gln can occur in two different ways. In Gram-negative bacteria and in the cytosol of eukaryotic cells, there are separate tRNA synthetases for charging tRNAgln with L-glutamine and tRNAGlu with L-glutamate (see tRNA charging). However, Gram-positive bacteria (such as Bacillus subtilis), archaea and the chloroplasts and mitochondria of eukaryotic cells lack a synthetase for charging tRNAgln with L-glutamine (although in some protists and fungi, it is imported from the cytosol into mitochondria). This results in a misacylation of tRNAgln with L-glutamate by a nondiscriminating glutamyl-tRNAGlx synthetase. A second enzyme, glutamyl-tRNAGln amidotransferase, is used to transamidate the misacylated glutamyl-tRNA(gln) to glutaminyl-tRNA-gln. In [PMID 9342321] and in [PMID 18441100]). Other tRNA-dependent amino acid transformations have been reported for asparaginyl-tRNA, selenocysteinyl-tRNA and formylmethionyl-tRNA (reviewed in [PMID 9048478]).

Reactions in order:
1. a tRNAGln + L-glutamate + ATP => an L-glutamyl-[tRNAGln] + AMP + diphosphate (EC 6.1.1.24; RXN-9386)
   no enzyme is linked to this step in the database
2. ATP + an L-glutamyl-[tRNAGln] => a 5-phosphooxy-L-glutamyl-[tRNAGln] + ADP (RXN-20082)
   enzyme: enzyme, encoded by Bradi4g16830, Bradi4g17046, Bradi4g17052, Bradi5g23667
3. L-glutamine + H2O => L-glutamate + ammonia + H+ (EC 3.5.1.38, 3.5.1.2; GLUTAMIN-RXN)
   enzyme: glutamin-(asparagin-)ase, encoded by Bradi1g19080, Bradi1g34070, Bradi1g67700, Bradi2g17192, Bradi2g46670, Bradi1g59870, Bradi1g74300, Bradi2g41480, Bradi3g05360, Bradi3g20590, Bradi2g14730, Bradi2g15810, Bradi2g43640, Bradi2g45390, Bradi4g04870, Bradi1g65540, Bradi2g21050, Bradi2g41675, Bradi4g03827, Bradi4g45010, Bradi1g13490, Bradi3g20890, Bradi5g00860, Bradi5g00891, Bradi1g03260, Bradi1g67240, Bradi5g12580, Bradi4g16830, Bradi4g17046, Bradi4g17052, Bradi5g23667
   enzyme: glutaminase, encoded by Bradi1g72950, Bradi3g02840
4. a 5-phosphooxy-L-glutamyl-[tRNAGln] + ammonium => an L-glutaminyl-[tRNAGln] + phosphate + H+ (RXN-20083)
   enzyme: enzyme, encoded by Bradi4g16830, Bradi4g17046, Bradi4g17052, Bradi5g23667
   follows step 2

Genes (33): Bradi4g16830, Bradi4g17046, Bradi4g17052, Bradi5g23667, Bradi1g19080, Bradi1g34070, Bradi1g67700, Bradi2g17192, Bradi2g46670, Bradi1g59870, Bradi1g72950, Bradi1g74300, Bradi3g02840, Bradi2g41480, Bradi3g05360, Bradi3g20590, Bradi2g14730, Bradi2g15810, Bradi2g43640, Bradi2g45390, Bradi4g04870, Bradi1g65540, Bradi2g21050, Bradi2g41675, Bradi4g03827, Bradi4g45010, Bradi1g13490, Bradi3g20890, Bradi5g00860, Bradi5g00891, Bradi1g03260, Bradi1g67240, Bradi5g12580
